Pathway: MAPK signaling pathway - Latimeria chalumnae (coelacanth)
KEGG pathway lcm04010
Organism: Latimeria chalumnae (coelacanth) (Eukaryotes > Animals > Fishes > Coelacanthiformes)
Projected from a reference pathway through KEGG orthologs, so not all of it need apply to this organism.
Class: Environmental Information Processing > Signal transduction

The mitogen-activated protein kinase (MAPK) cascade is a highly conserved module that is involved in various cellular functions, including cell proliferation, differentiation and migration. Mammals express at least four distinctly regulated groups of MAPKs, extracellular signal-related kinases (ERK)-1/2, Jun amino-terminal kinases (JNK1/2/3), p38 proteins (p38alpha/beta/gamma/delta) and ERK5, that are activated by specific MAPKKs: MEK1/2 for ERK1/2, MKK3/6 for the p38, MKK4/7 (JNKK1/2) for the JNKs, and MEK5 for ERK5. Each MAPKK, however, can be activated by more than one MAPKKK, increasing the complexity and diversity of MAPK signalling. Presumably each MAPKKK confers responsiveness to distinct stimuli. For example, activation of ERK1/2 by growth factors depends on the MAPKKK c-Raf, but other MAPKKKs may activate ERK1/2 in response to pro-inflammatory stimuli.

[Interactions and regulation (reference wiring, genes placed by orthology)]
  3',5'-Cyclic AMP activates RAPGEF2 and PRKACBA/102362951 [PKA].
  RAPGEF2 activates HRAS group (HRAS, KRAS, NRAS, RRAS, RRAS2, MRASA, 102357700 [KRAS], 102356108 [MRAS]).
  HRAS group activates BRAF, RAF1B and ARAF.
  HRAS group is linked to MAP3K1 (relation type not given).
  ARAF activates MAP2K1 and MAP2K2A by phosphorylation.
  MAP2K2A phosphorylates MAPK1/102354262 [ERK].
  MAPK1/102354262 [ERK] binds LAMTOR3.
  MAPK1/102354262 [ERK] phosphorylates MAPTB, STMN1, PLA2G4A group (PLA2G4A, PLA2G4F, 102351206 [PLA2G4], 102360293 [PLA2G4]), MKNK1/MKNK2, RPS6KA3 group (RPS6KA3, RPS6KA1, RPS6KA2, RPS6KAL), ELK1/102363355 [ELK1], ELK4 and the complex of MYC/MYCH + MAX.
  LAMTOR3 binds MAP2K1 and MAP2K2A.
  MAP2K1 phosphorylates MAPK1/102354262 [ERK].
  RPS6KA3 group phosphorylates ATF4.
  MKNK1/MKNK2 phosphorylates ATF4.
  RAF1B phosphorylates MAP2K1 and MAP2K2A.
  BRAF phosphorylates MAP2K1 and MAP2K2A.
  MAP3K1 phosphorylates CHUK/IKBKB/IKBKG, MAP2K4A, MAP2K1 and MAP2K2A.
  CHUK/IKBKB/IKBKG acts indirectly on NFKB1/NFKB2/RELB.
  MAP2K4A binds MAPK8IP3, CRK group (CRK, CRKL, 102345797 [CRK], 102364341 [CRK]), FLNA and ARRB2/ARRB1.
  MAP2K4A phosphorylates MAPK9/MAPK10/MAPK8A.
  MAPK8IP3 binds MAP3K1.
  MAPK9/MAPK10/MAPK8A binds MAPK8IP3 and CRK group.
  MAPK9/MAPK10/MAPK8A phosphorylates JUN/JUNE/FOSAB, JUND, ELK1/102363355 [ELK1] and TP53.
  MAPK9/MAPK10/MAPK8A inhibits NFATC1/102349968 [NFATC1] and NFATC3A by phosphorylation.
  PRKACBA/102362951 [PKA] phosphorylates RAP1AA/RAP1B.
  RAP1AA/RAP1B activates BRAF.
  Diacylglycerol activates PRKCA/PRKCB/PRKCG and PRKACBA/102362951 [PKA].
  PRKCA/PRKCB/PRKCG phosphorylates HRAS group and RAF1B.
  CACNA1AB group (CACNA1AB, CACNA1BA, CACNA1C, CACNA1D, CACNA1EA, CACNA1FB, CACNA1G, CACNA1HA, CACNA1I, CACNA1S, CACNA2D1, CACNA2D2A, CACNA2D3A, CACNA2D4A, CACNB1, CACNB2, CACNB3, CACNB4A, CACNG1, CACNG2A, CACNG3, CACNG4B, CACNG5, CACNG6B, CACNG7, CACNG8) is linked to RASGRF1/RASGRF2B and RASGRP4 group (RASGRP4, RASGRP1, RASGRP2, RASGRP3) via Calcium cation.
  RASGRP4 group activates HRAS group.
  RASGRF1/RASGRF2B activates HRAS group.
  EGF group (EGF, TGFA, EREG, AREG, FGF1, FGF2, FGF17, FGF16, FGF8, FGF18, FGF7, FGF20B, FGF6A, FGF10B, FGF5, FGF22, FGF4, FGF9, FGF3, FGF19, FGF23, NGF, BDNF, NTF3, INS, IGF1, IGF2B, PDGFA, PDGFBA, PDGFD, PDGFC, VEGFBA, VEGFAA, PGFB, VEGFD, VEGFC, HGFB, ANGPT1, ANGPT4, ANGPT2A, EFNA5B, EFNA3B, EFNA4, EFNA2, EFNA1, GDNFA, NRTN, ARTN, PSPN, 106706150 [AREG], 102356182 [FGF], 102367207 [NTF4], 102365620 [IGF1], 102347414 [IGF2], 102364515 [KITLG], 102361405 [PGF], 102360711 [VEGFC_D], 102354822 [ANGPT2]) activates ERBB2 group (ERBB2, ERBB3, ERBB4, FGFR1, FGFR2, FGFR3, FGFR4, NGFRB, NRADD, NTRK1, NTRK2A, IGF1RA, PDGFRA, PDGFRB, CSF1RA, KITA, FLT3, FLT1, KDRL, FLT4, KDR, MET, TEK, EPHA2B, RET, 102367421 [NGFR]).
  GNA12A/GNG12 activates RASA2.
  RASA2 inhibits HRAS group.
  SOS1/SOS2 binds GRB2.
  SOS1/SOS2 activates HRAS group.
  GRB2 binds ERBB2 group.
  NF1A inhibits HRAS group.
  RASA1A inhibits HRAS group.
  PTPRR group (PTPRR, PTPN5, PTPN7, DUSP3A, 102361330 [PTPRR]) inhibits MAPK1/102354262 [ERK] by dephosphorylation.
  DUSP1 group (DUSP1, DUSP5, DUSP7, DUSP2, DUSP8A, DUSP16, DUSP6, DUSP10, 102364337 [DUSP2S], 102367007 [DUSP10]) inhibits MAPK1/102354262 [ERK] by dephosphorylation.
  Hsp70 group (Hsp70, HSPA8, 102351854 [HSPA1_6_8], 102353228 [HSPA1_6_8], 102359148 [HSPA1_6_8], 102367553 [HSPA1_6_8]) inhibits MAPK9/MAPK10/MAPK8A.
  PPP3CC group (PPP3CC, PPP3CA, PPP3R1, 102346544 [PPP3C], 102352270 [PPP3C], 102353071 [PPP3C]) dephosphorylates NFATC1/102349968 [NFATC1] and NFATC3A.
  The complex of SRF + ELK4 + ELK1/102363355 [ELK1] induces expression of FOSAB.
  SRF binds ELK1/102363355 [ELK1] and ELK4.
  RAC1A group (RAC1A, CDC42, RAC2, RAC3, 102352006 [RAC1]) activates MAP3K1 and PAK1/PAK2B.
  PAK1/PAK2B phosphorylates MAP3K2/MAP3K22/MAP3K3.
  MAP4K4 phosphorylates MAP3K1.
  MAP4K3A phosphorylates MAP3K1.
  MAP3K9/MAP3K21 phosphorylates MAP2K7.
  MAP2K7 binds MAPK8IP3.
  MAP2K7 phosphorylates MAPK9/MAPK10/MAPK8A.
  MAP3K8 phosphorylates MAP3K14, CHUK/IKBKB/IKBKG, MAP2K1 and MAP2K2A.
  MAP3K14 acts indirectly on NFKB1/NFKB2/RELB.
  MAP3K14 phosphorylates CHUK/IKBKB/IKBKG.
  PPM1AA/102355597 [PPM1A] inhibits MAP2K3, MAP2K6, MAP2K7 and MAP2K4A by dephosphorylation.
  MAP2K6 phosphorylates MAPK11/MAPK12A/MAPK14.
  MAPK11/MAPK12A/MAPK14 phosphorylates ATF2/106703183 [ATF2], ELK1/102363355 [ELK1], TP53, ELK4, DDIT3, MAX, MEF2CB, MAPKAPK5, MAPKAPK2/MAPKAPK3, RPS6KA4/RPS6KA5 and CDC25B.
  RPS6KA4/RPS6KA5 phosphorylates ATF4.
  MAPKAPK2/MAPKAPK3 phosphorylates HSPB1 and ATF4.
  MAPKAPK5 phosphorylates HSPB1.
  MAP2K3 phosphorylates MAPK11/MAPK12A/MAPK14.
  MAPK8IP1/MAPK8IP2 binds MAPK9/MAPK10/MAPK8A, MAP2K7 and MAP3K11.
  MAP3K11 binds MAPK8IP3.
  MAP3K11 phosphorylates MAP2K7.
  DUSP5 group (DUSP5, DUSP7, DUSP2, DUSP8A, DUSP16, DUSP10, 102364337 [DUSP2S], 102367007 [DUSP10]) inhibits MAPK9/MAPK10/MAPK8A and MAPK11/MAPK12A/MAPK14 by dephosphorylation.
  MECOM inhibits MAPK9/MAPK10/MAPK8A.
  TNF activates TNFRSF1A.
  TNFRSF1A is linked to TRADD (relation type not given).
  TRADD activates TRAF2B/102358173 [TRAF2]/102360751 [TRAF2].
  TRADD indirectly activates CASP3.
  CASP3 activates STK4/STK3/102354528 [STK3], PAK1/PAK2B and MAP3K1.
  TRAF2B/102358173 [TRAF2]/102360751 [TRAF2] activates MAP4K2, SI:CH211-1I11.3, MAP3K1 and TAB1.
  TAB1 activates MAP3K7.
  MAP3K7 phosphorylates MAP3K14, CHUK/IKBKB/IKBKG, MAP2K3, MAP2K6 and NLK2/102353948 [NLK].
  SI:CH211-1I11.3 phosphorylates MAP2K3 and MAP2K6.
  102364535 [IL1B] activates IL1RAP/102358615 [IL1R1]/102365673 [IL1R1].
  IL1RAP/102358615 [IL1R1]/102365673 [IL1R1] activates MYD88.
  MYD88 activates IRAK1/IRAK4.
  IRAK1/IRAK4 indirectly activates TRAF6.
  TRAF6 binds TAB1.
  TNFSF30/FASLG activates FAS.
  FAS activates DAXX.
  DAXX activates SI:CH211-1I11.3.
  TGFB1 group (TGFB1, TGFB5, TGFB2, TGFB3) activates TGFBR2B/TGFBR2L/TGFBR1B.
  TGFBR2B/TGFBR2L/TGFBR1B activates DAXX.
  MAP3K12/MAP3K13 phosphorylates MAP2K7.
  MAP3K20A phosphorylates MAP2K7.
  AKT3A/AKT2/AKT1 inhibits SI:CH211-1I11.3 and MAP2K4A by phosphorylation.
  PTPRR group inhibits MAPK9/MAPK10/MAPK8A and MAPK11/MAPK12A/MAPK14 by dephosphorylation.
  GADD45A/GADD45GA/GADD45B activates MAP3K4.
  MAP3K4 activates MAP2K3 and MAP2K6 by phosphorylation.
  TAB2 binds TRAF6.
  TAB2 activates MAP3K7.
  ECSIT binds TRAF6.
  TAOK3A/TAOK1A/102352645 [TAO] activates MAP2K3 and MAP2K6 by phosphorylation.
  PPM1BA inhibits MAP3K7 by dephosphorylation.
  PPP5C inhibits SI:CH211-1I11.3 by dephosphorylation.
  MAP2K5 phosphorylates MAPK7.
  MAPK7 phosphorylates NR4A1.

[Genes]
  FLT1 (102345121): fms related tyrosine kinase 1 [K05096; EC 2.7.10.1]
  EFNA5B (102345217): ephrin A5 [K05462]
  FGFR4 (102345296): fibroblast growth factor receptor 4 [K05095; EC 2.7.10.1]
  DUSP5 (102345316): dual specificity phosphatase 5 [K04459; EC 3.1.3.16, 3.1.3.48]
  FGF17 (102345389): fibroblast growth factor 17 [K04358]
  FLNA (102345455): filamin A [K04437]
  MKNK1 (102345480): MAP kinase interacting serine/threonine kinase 1 [K04372; EC 2.7.11.1]
  RASGRP4 (102345538): RAS guanyl releasing protein 4 [K04350]
  CACNA1BA (102345610): calcium voltage-gated channel subunit alpha1 B [K04849]
  RPS6KA4 (102345787): ribosomal protein S6 kinase A4 [K04445; EC 2.7.11.1]
  102345797: C-crk adapter molecule crk [K04438]
  FGF16 (102346042): fibroblast growth factor 16 [K04358]
  FGF8 (102346137): fibroblast growth factor 8 [K04358]
  FLT3 (102346199): fms related tyrosine kinase 3 [K05092; EC 2.7.10.1]
  STK3 (102346204): serine/threonine-protein kinase 3-like [K04412]
  102346544: serine/threonine-protein phosphatase 2B catalytic subunit [K04348; EC 3.1.3.16]
  AKT3A (102346546): AKT serine/threonine kinase 3 [K04456; EC 2.7.11.1]
  TGFBR2B (102346621): transforming growth factor beta receptor 2 [K04388; EC 2.7.11.30]
  RASA2 (102346776): RAS p21 protein activator 2 [K08053]
  MAPK8IP3 (102346900): mitogen-activated protein kinase 8 interacting protein 3 [K04436]
  SOS1 (102347108): SOS Ras/Rac guanine nucleotide exchange factor 1 [K03099]
  MAP3K21 (102347264): mitogen-activated protein kinase kinase kinase MLK4-like [K17534; EC 2.7.11.25]
  102347414: insulin-like growth factor III [K13769]
  RASGRP1 (102347423): RAS guanyl releasing protein 1 [K04350]
  CACNB1 (102347441): calcium voltage-gated channel auxiliary subunit beta 1 [K04862]
  VEGFBA (102347582): vascular endothelial growth factor B [K05448]
  MAPKAPK3 (102347953): mitogen-activated protein kinase-activated protein kinase 3 [K04444; EC 2.7.11.1]
  IGF2B (102348010): insulin like growth factor 2 [K13769]
  INS (102348278): insulin [K04526]
  SOS2 (102348404): SOS Ras/Rho guanine nucleotide exchange factor 2 [K03099]
  MAP4K3A (102348521): mitogen-activated protein kinase kinase kinase kinase 3 [K04406; EC 2.7.11.1]
  PTPN5 (102348627): protein tyrosine phosphatase, non-receptor type 5 [K18018; EC 3.1.3.48]
  MYD88 (102348650): myeloid differentiation primary response 88 [K04729]
  ARRB2 (102348719): arrestin beta 2 [K04439]
  GNG12 (102348748): G protein subunit gamma 12 [K04347]
  EGF (102348800): pro-epidermal growth factor-like [K04357]
  ERBB2 (102348821): erb-b2 receptor tyrosine kinase 2 [K05083; EC 2.7.10.1]
  RASGRP2 (102348970): RAS guanyl releasing protein 2 [K12361]
  GADD45A (102349018): growth arrest and DNA damage inducible alpha [K04402]
  NGFRB (102349025): nerve growth factor receptor [K02583]
  PAK1 (102349047): p21 (RAC1) activated kinase 1 [K04409; EC 2.7.11.1]
  DAXX (102349300): death domain associated protein [K02308]
  RAPGEF2 (102349377): Rap guanine nucleotide exchange factor 2 [K08018]
  FAS (102349412): Fas cell surface death receptor [K04390]
  CACNA1HA (102349456): calcium voltage-gated channel subunit alpha1 H [K04855]
  RRAS (102349532): related RAS viral (r-ras) oncogene homolog [K07830]
  TAOK3A (102349547): TAO kinase 3 [K04429; EC 2.7.11.1]
  CACNG3 (102349646): calcium voltage-gated channel auxiliary subunit gamma 3 [K04868]
  CSF1RA (102349790): colony stimulating factor 1 receptor [K05090; EC 2.7.10.1]
  NFKB2 (102349797): nuclear factor kappa B subunit 2 [K04469]
  CACNG8 (102349869): calcium voltage-gated channel auxiliary subunit gamma 8 [K04873]
  FGF18 (102349922): fibroblast growth factor 18 [K04358]
  FGFR2 (102349925): fibroblast growth factor receptor 2 [K05093; EC 2.7.10.1]
  102349968: nuclear factor of activated T-cells, cytoplasmic 1-like [K04446]
  MAX (102349973): MYC associated factor X [K04453]
  NFATC1 (102350112): nuclear factor of activated T-cells, cytoplasmic 1 [K04446]
  CACNG7 (102350144): calcium voltage-gated channel auxiliary subunit gamma 7 [K04872]
  CACNG5 (102350176): calcium voltage-gated channel auxiliary subunit gamma 5 [K04870]
  JUN (102350279): Jun proto-oncogene, AP-1 transcription factor subunit [K04448]
  MAP3K22 (102350357): mitogen-activated protein kinase kinase kinase 3-like [K04421; EC 2.7.11.25]
  MAP2K2A (102350370): mitogen-activated protein kinase kinase 2 [K04369; EC 2.7.12.2]
  TGFBR1B (102350402): transforming growth factor beta receptor 1 [K04674; EC 2.7.11.30]
  CACNG4B (102350438): calcium voltage-gated channel auxiliary subunit gamma 4 [K04869]
  CRK (102350481): CRK proto-oncogene, adaptor protein [K04438]
  MAP3K2 (102350566): mitogen-activated protein kinase kinase kinase 2 [K04420; EC 2.7.11.25]
  CACNG1 (102350695): calcium voltage-gated channel auxiliary subunit gamma 1 [K04866]
  PTPRR (102350959): protein tyrosine phosphatase, receptor type R [K04458; EC 3.1.3.48]
  FGF7 (102351067): fibroblast growth factor 7 [K04358]
  PPM1BA (102351165): protein phosphatase, Mg2+/Mn2+ dependent 1B [K04461; EC 3.1.3.16]
  102351206: cytosolic phospholipase A2 [K16342; EC 3.1.1.4]
  MAP2K3 (102351267): dual specificity mitogen-activated protein kinase kinase 3 [K04432; EC 2.7.12.2]
  NF1A (102351274): neurofibromin 1 [K08052]
  MAP3K14 (102351315): mitogen-activated protein kinase kinase kinase 14 [K04466; EC 2.7.11.25]
  FGF2 (102351407): fibroblast growth factor 2 [K18497]
  PPM1AA (102351446): protein phosphatase, Mg2+/Mn2+ dependent 1A [K04457; EC 3.1.3.16]
  PDGFD (102351685): platelet derived growth factor D [K05450]
  MAPK9 (102351693): mitogen-activated protein kinase 9 [K04440; EC 2.7.11.24]
  FGF23 (102351727): fibroblast growth factor 23 [K22428]
  RAC2 (102351732): ras-related C3 botulinum toxin substrate 2 [K07860]
  102351854: heat shock 70 kDa protein 1-like [K03283]
  IKBKG (102351908): inhibitor of nuclear factor kappa B kinase subunit gamma [K07210]
  ELK1 (102351917): ELK1, ETS transcription factor [K04375]
  MAPK10 (102351958): mitogen-activated protein kinase 10 [K04440; EC 2.7.11.24]
  ARAF (102351967): serine/threonine-protein kinase A-Raf-like [K08845; EC 2.7.11.1]
  CACNG6B (102351986): calcium voltage-gated channel auxiliary subunit gamma 6 [K04871]
  102352006: ras-related C3 botulinum toxin substrate 1-like [K04392]
  DUSP6 (102352064): dual specificity phosphatase 6 [K21946; EC 3.1.3.16, 3.1.3.48]
  DUSP7 (102352074): dual specificity phosphatase 7 [K04459; EC 3.1.3.16, 3.1.3.48]
  MKNK2 (102352116): MAP kinase interacting serine/threonine kinase 2 [K04372; EC 2.7.11.1]
  ARTN (102352211): artemin [K25415]
  FGF20B (102352226): fibroblast growth factor 20 [K04358]
  PRKCG (102352260): protein kinase C gamma [K19663; EC 2.7.11.13]
  TGFB5 (102352268): transforming growth factor beta-2-like [K13376]
  102352270: serine/threonine-protein phosphatase 2B catalytic subunit [K04348; EC 3.1.3.16]
  SI:CH211-1I11.3 (102352283): mitogen-activated protein kinase kinase kinase 6 [K04426; EC 2.7.11.25]
  MAPK8IP2 (102352348): mitogen-activated protein kinase 8 interacting protein 2 [K04435]
  NLK2 (102352356): nemo like kinase [K04468; EC 2.7.11.24]
  KRAS (102352473): KRAS proto-oncogene, GTPase [K07827]
  MAP2K4A (102352547): mitogen-activated protein kinase kinase 4 [K04430; EC 2.7.12.2]
  DUSP3A (102352599): dual specificity phosphatase 3 [K17614; EC 3.1.3.16, 3.1.3.48]
  102352645: serine/threonine-protein kinase TAO2 [K04429; EC 2.7.11.1]
  CACNA1I (102352709): calcium voltage-gated channel subunit alpha1 I [K04856]
  FGF6A (102352812): fibroblast growth factor 6 [K04358]
  CRKL (102352845): C-crk adapter molecule crk [K04438]
  PLA2G4A (102352898): phospholipase A2 group IVA [K16342; EC 3.1.1.4]
  RPS6KA5 (102352936): ribosomal protein S6 kinase A5 [K04445; EC 2.7.11.1]
  PDGFA (102352946): platelet derived growth factor subunit A [K04359]
  102353071: serine/threonine-protein phosphatase 2B catalytic subunit [K04348; EC 3.1.3.16]
  102353228: heat shock cognate 71 kDa protein-like [K03283]
  CACNA1FB (102353236): calcium voltage-gated channel subunit alpha1 F [K04853]
  GADD45GA (102353479): growth arrest and DNA damage inducible gamma [K04402]
  FGF10B (102353488): fibroblast growth factor 10 [K04358]
  ERBB3 (102353616): erb-b2 receptor tyrosine kinase 3 [K05084; EC 2.7.10.1]
  PDGFRA (102353753): platelet derived growth factor receptor alpha [K04363; EC 2.7.10.1]
  RASGRP3 (102353784): RAS guanyl releasing protein 3 [K12362]
  BDNF (102353793): brain derived neurotrophic factor [K04355]
  GRB2 (102353904): growth factor receptor bound protein 2 [K04364]
  TRAF6 (102353931): TNF receptor associated factor 6 [K03175; EC 2.3.2.27]
  102353948: serine/threonine-protein kinase NLK2 [K04468; EC 2.7.11.24]
  MAP3K3 (102353974): mitogen-activated protein kinase kinase kinase 3 [K04421; EC 2.7.11.25]
  RASA1A (102354006): RAS p21 protein activator 1 [K04352]
  PSPN (102354055): persephin [K25416]
  ANGPT1 (102354081): angiopoietin 1 [K05465]
  NTRK1 (102354132): neurotrophic receptor tyrosine kinase 1 [K03176; EC 2.7.10.1]
  IL1RAP (102354139): interleukin 1 receptor accessory protein [K04723]
  HGFB (102354206): hepatocyte growth factor [K05460]
  102354262: mitogen-activated protein kinase 3 [K04371; EC 2.7.11.24]
  MAPK11 (102354316): mitogen-activated protein kinase 11 [K04441; EC 2.7.11.24]
  RAP1B (102354357): RAP1B, member of RAS oncogene family [K07836]
  CACNB2 (102354424): calcium voltage-gated channel auxiliary subunit beta 2 [K04863]
  102354528: serine/threonine-protein kinase 3 [K04412]
  STK4 (102354634): serine/threonine kinase 4 [K04411]
  LAMTOR3 (102354656): late endosomal/lysosomal adaptor, MAPK and MTOR activator 3 [K04370]
  CACNA2D3A (102354765): calcium voltage-gated channel auxiliary subunit alpha2delta 3 [K04860]
  MAPK12A (102354774): mitogen-activated protein kinase 12 [K04441; EC 2.7.11.24]
  102354822: angiopoietin-2-like [K05466]
  CACNA1AB (102354855): calcium voltage-gated channel subunit alpha1 A [K04344]
  RAP1AA (102354992): RAP1A, member of RAS oncogene family [K04353]
  MAP3K1 (102355070): mitogen-activated protein kinase kinase kinase 1 [K04416; EC 2.7.11.25]
  EPHA2B (102355118): EPH receptor A2 [K05103; EC 2.7.10.1]
  FGF1 (102355138): fibroblast growth factor 1 [K18496]
  EREG (102355423): epiregulin [K09784]
  HRAS (102355427): HRas proto-oncogene, GTPase [K02833]
  PDGFBA (102355435): platelet derived growth factor subunit B [K17386]
  CACNA2D1 (102355436): calcium voltage-gated channel auxiliary subunit alpha2delta 1 [K04858]
  102355597: protein phosphatase 1A [K04457; EC 3.1.3.16]
  TRAF2B (102355783): TNF receptor associated factor 2 [K03173; EC 2.3.2.27]
  AREG (102355882): amphiregulin [K09782]
  MAPK1 (102355992): mitogen-activated protein kinase 1 [K04371; EC 2.7.11.24]
  102356108: Ras-related protein M-Ras [K07831]
  102356182: fibroblast growth factor 18-like [K04358]
  TGFBR2L (102356233): TGF-beta receptor type-2-like [K04388; EC 2.7.11.30]
  NFATC3A (102356282): nuclear factor of activated T-cells 3 [K17333]
  PLA2G4F (102356324): phospholipase A2 group IVF [K16342; EC 3.1.1.4]
  TNFRSF1A (102356355): tumor necrosis factor receptor superfamily member 1A [K03158]
  PDGFC (102356509): platelet derived growth factor C [K05450]
  NTF3 (102356607): neurotrophin 3 [K04356]
  CACNA1S (102356715): calcium voltage-gated channel subunit alpha1 S [K04857]
  NFKB1 (102356725): nuclear factor kappa B subunit 1 [K02580]
  EGF (102356822): epidermal growth factor [K04357]
  MAP3K9 (102356869): mitogen-activated protein kinase kinase kinase 9 [K04417; EC 2.7.11.25]
  STMN1 (102356916): stathmin 1 [K04381]
  MYC (102357079): v-myc avian myelocytomatosis viral oncogene homolog [K04377]
  MAPTB (102357089): microtubule-associated protein tau-like [K04380]
  TNF (102357196): tumor necrosis factor [K03156]
  JUND (102357240): JunD proto-oncogene, AP-1 transcription factor subunit [K04449]
  NRADD (102357325): tumor necrosis factor receptor superfamily member 16 [K02583]
  DUSP10 (102357439): dual specificity phosphatase 10 [K20216; EC 3.1.3.16, 3.1.3.48]
  Hsp70 (102357450): heat shock cognate 71 kDa protein-like [K03283]
  RAF1B (102357545): Raf-1 proto-oncogene, serine/threonine kinase [K04366; EC 2.7.11.1]
  MAPK8A (102357573): mitogen-activated protein kinase 8 [K04440; EC 2.7.11.24]
  102357700: GTPase HRas-like [K07827]
  MAP2K5 (102357895): mitogen-activated protein kinase kinase 5 [K04463; EC 2.7.12.2]
  ANGPT2A (102357902): angiopoietin 2 [K05466]
  CACNA1C (102357941): calcium voltage-gated channel subunit alpha1 C [K04850]
  FGF5 (102357981): fibroblast growth factor 5 [K04358]
  MAPK14 (102358042): mitogen-activated protein kinase 14 [K04441; EC 2.7.11.24]
  MECOM (102358043): MDS1 and EVI1 complex locus [K04462; EC 2.1.1.367]
  JUNE (102358101): transcription factor AP-1-like [K04448]
  MAP3K7 (102358159): mitogen-activated protein kinase kinase kinase 7 [K04427; EC 2.7.11.25]
  102358173: TNF receptor-associated factor 2-like [K03173; EC 2.3.2.27]
  CACNA2D4A (102358199): calcium voltage-gated channel auxiliary subunit alpha2delta 4 [K04861]
  TEK (102358253): TEK receptor tyrosine kinase [K05121; EC 2.7.10.1]
  RET (102358285): ret proto-oncogene [K05126; EC 2.7.10.1]
  TGFB2 (102358422): transforming growth factor beta 2 [K13376]
  DUSP2 (102358462): dual specificity phosphatase 2 [K04459; EC 3.1.3.16, 3.1.3.48]
  TGFB3 (102358543): transforming growth factor beta 3 [K13377]
  MAP2K1 (102358560): mitogen-activated protein kinase kinase 1 [K04368; EC 2.7.12.2]
  CACNB3 (102358572): calcium voltage-gated channel auxiliary subunit beta 3 [K04864]
  102358615: interleukin 1 receptor type I [K04386]
  MAPK7 (102358623): mitogen-activated protein kinase 7 [K04464; EC 2.7.11.24]
  NRTN (102358650): neurturin [K25414]
  RRAS2 (102358831): related RAS viral (r-ras) oncogene homolog 2 [K07830]
  CDC42 (102358869): cell division cycle 42 [K04393]
  MAPKAPK5 (102358958): mitogen-activated protein kinase-activated protein kinase 5 [K04442; EC 2.7.11.1]
  IKBKB (102358966): inhibitor of nuclear factor kappa B kinase subunit beta [K07209; EC 2.7.11.10]
  MRASA (102359118): muscle RAS oncogene homolog [K07831]
  102359148: heat shock 70 kDa protein [K03283]
  PGFB (102359260): placental growth factor [K16859]
  AKT2 (102359272): AKT serine/threonine kinase 2 [K04456; EC 2.7.11.1]
  IRAK1 (102359430): interleukin 1 receptor associated kinase 1 [K04730; EC 2.7.11.1]
  RPS6KA3 (102359472): ribosomal protein S6 kinase alpha-3 [K04373; EC 2.7.11.1]
  FGF22 (102359750): fibroblast growth factor 22 [K04358]
  AKT1 (102359797): AKT serine/threonine kinase 1 [K04456; EC 2.7.11.1]
  TAB1 (102359833): TGF-beta activated kinase 1 (MAP3K7) binding protein 1 [K04403]
  PRKACBA (102359855): protein kinase cAMP-activated catalytic subunit beta [K04345; EC 2.7.11.11]
  MYCH (102359985): transcriptional regulator Myc-2-like [K04377]
  FLT4 (102359993): fms related tyrosine kinase 4 [K05097; EC 2.7.10.1]
  RELB (102360145): RELB proto-oncogene, NF-kB subunit [K09253]
  ERBB4 (102360220): erb-b2 receptor tyrosine kinase 4 [K05085; EC 2.7.10.1]
  FGF4 (102360221): fibroblast growth factor 4 [K04358]
  102360293: cytosolic phospholipase A2 [K16342; EC 3.1.1.4]
  CACNG2A (102360366): calcium voltage-gated channel auxiliary subunit gamma 2 [K04867]
  FGF19 (102360486): fibroblast growth factor 19 [K22603]
  ARRB1 (102360512): arrestin beta 1 [K04439]
  102360711: vascular endothelial growth factor C-like [K05449]
  102360751: TNF receptor-associated factor 1-like [K03173; EC 2.3.2.27]
  CACNA1D (102360815): calcium voltage-gated channel subunit alpha1 D [K04851]
  FGFR1 (102361014): fibroblast growth factor receptor 1 [K04362; EC 2.7.10.1]
  EFNA3B (102361018): ephrin A3 [K05462]
  NRAS (102361045): neuroblastoma RAS viral oncogene homolog [K07828]
  IGF1 (102361051): insulin like growth factor 1 [K05459]
  DDIT3 (102361121): DNA damage inducible transcript 3 [K04452]
  TNFSF30 (102361141): tumor necrosis factor ligand superfamily member 6-like [K04389]
  EFNA4 (102361274): ephrin A4 [K05462]
  MAP4K4 (102361276): mitogen-activated protein kinase kinase kinase kinase 4 [K04407; EC 2.7.11.1]
  102361330: receptor-type tyrosine-protein phosphatase R [K04458; EC 3.1.3.48]
  FOSAB (102361375): Fos proto-oncogene, AP-1 transcription factor subunit [K04379]
  PDGFRB (102361386): platelet derived growth factor receptor beta [K05089; EC 2.7.10.1]
  102361405: placenta growth factor-like [K16859]
  PPP3CC (102361410): protein phosphatase 3 catalytic subunit gamma [K04348; EC 3.1.3.16]
  PRKCA (102361415): protein kinase C alpha [K02677; EC 2.7.11.13]
  VEGFD (102361433): vascular endothelial growth factor D [K05449]
  RASGRF2B (102361460): Ras protein specific guanine nucleotide releasing factor 2 [K12326]
  GADD45B (102361538): growth arrest and DNA damage inducible beta [K04402]
  PPP5C (102361609): PPP5 tetratricopeptide repeat domain containing 1 [K04460; EC 3.1.3.16]
  MEF2CB (102361694): myocyte enhancer factor 2C [K04454]
  EFNA2 (102361706): ephrin A2 [K05462]
  CHUK (102361819): conserved helix-loop-helix ubiquitous kinase [K04467; EC 2.7.11.10]
  EFNA1 (102361905): ephrin A1 [K05462]
  TAOK1A (102361969): TAO kinase 1 [K04429; EC 2.7.11.1]
  CACNA1EA (102362201): calcium voltage-gated channel subunit alpha1 E [K04852]
  MAP3K12 (102362205): mitogen-activated protein kinase kinase kinase 12 [K04423; EC 2.7.11.25]
  HSPB1 (102362208): heat shock protein family B (small) member 1 [K04455]
  MAP2K6 (102362389): mitogen-activated protein kinase kinase 6 [K04433; EC 2.7.12.2]
  FGF9 (102362535): fibroblast growth factor 9 [K04358]
  KDR (102362684): kinase insert domain receptor [K05098; EC 2.7.10.1]
  RPS6KA1 (102362733): ribosomal protein S6 kinase A1 [K04373; EC 2.7.11.1]
  MAPKAPK2 (102362783): mitogen-activated protein kinase-activated protein kinase 2 [K04443; EC 2.7.11.1]
  102362951: cAMP-dependent protein kinase catalytic subunit alpha [K04345; EC 2.7.11.11]
  GDNFA (102363070): glial cell derived neurotrophic factor [K05452]
  102363355: ETS domain-containing protein Elk-1-like [K04375]
  RASGRF1 (102363413): Ras protein specific guanine nucleotide releasing factor 1 [K04349]
  NTRK2A (102363882): neurotrophic receptor tyrosine kinase 2 [K04360; EC 2.7.10.1]
  KITA (102363945): KIT proto-oncogene receptor tyrosine kinase [K05091; EC 2.7.10.1]
  PPP3CA (102363964): serine/threonine-protein phosphatase 2B catalytic subunit alpha isoform [K04348; EC 3.1.3.16]
  CACNA2D2A (102364100): calcium voltage-gated channel auxiliary subunit alpha2delta 2 [K04859]
  SRF (102364116): serum response factor [K04378]
  ANGPT4 (102364139): angiopoietin 4 [K05465]
  HSPA8 (102364156): heat shock protein family A (Hsp70) member 8 [K03283]
  TGFB1 (102364242): transforming growth factor beta 1 [K13375]
  NGF (102364322): nerve growth factor [K02582]
  102364337: dual specificity protein phosphatase [K04459; EC 3.1.3.16, 3.1.3.48]
  102364341: C-crk adapter molecule crk [K04438]
  PTPN7 (102364361): protein tyrosine phosphatase, non-receptor type 7 [K18019; EC 3.1.3.48]
  MAP3K11 (102364487): mitogen-activated protein kinase kinase kinase 11 [K04419; EC 2.7.11.25]
  NR4A1 (102364494): nuclear receptor subfamily 4 group A member 1 [K04465]
  102364515: kit ligand-like [K05461]
  102364535: interleukin-1 beta-like [K04519]
  FGFR3 (102364583): fibroblast growth factor receptor 3 [K05094; EC 2.7.10.1]
  RAC3 (102364586): ras-related C3 botulinum toxin substrate 3 (rho family, small GTP binding protein Rac3) [K07861]
  TAB2 (102364705): TGF-beta activated kinase 1/MAP3K7 binding protein 2 [K04404]
  CACNA1G (102364726): calcium voltage-gated channel subunit alpha1 G [K04854]
  FGF3 (102364799): fibroblast growth factor 3 [K04358]
  DUSP1 (102364866): dual specificity phosphatase 1 [K21278; EC 3.1.3.16, 3.1.3.48]
  MAP3K20A (102364913): mitogen-activated protein kinase kinase kinase 20 [K04424; EC 2.7.11.25]
  PRKCB (102364971): protein kinase C beta [K19662; EC 2.7.11.13]
  ATF4 (102365086): activating transcription factor 4 [K04374]
  BRAF (102365161): B-Raf proto-oncogene, serine/threonine kinase [K04365; EC 2.7.11.1]
  MAP2K7 (102365163): mitogen-activated protein kinase kinase 7 [K04431; EC 2.7.12.2]
  RPS6KA2 (102365238): ribosomal protein S6 kinase alpha-2 [K04373; EC 2.7.11.1]
  TRADD (102365247): TNFRSF1A associated via death domain [K03171]
  KDRL (102365485): vascular endothelial growth factor receptor kdr-like [K05096; EC 2.7.10.1]
  102365620: insulin-like growth factor I [K05459]
  102365673: interleukin 1 receptor type I [K04386]
  ELK4 (102365795): ELK4, ETS transcription factor [K04376]
  RPS6KAL (102365858): ribosomal protein S6 kinase alpha-6 [K04373; EC 2.7.11.1]
  IRAK4 (102365908): interleukin 1 receptor associated kinase 4 [K04733; EC 2.7.11.1]
  MET (102366006): MET proto-oncogene, receptor tyrosine kinase [K05099; EC 2.7.10.1]
  CDC25B (102366036): cell division cycle 25B [K05866; EC 3.1.3.48]
  MAP3K4 (102366133): mitogen-activated protein kinase kinase kinase 4 [K04428; EC 2.7.11.25]
  ATF2 (102366239): cyclic AMP-dependent transcription factor ATF-2 [K04450]
  ECSIT (102366266): ECSIT signalling integrator [K04405]
  FASLG (102366280): Fas ligand [K04389]
  TP53 (102366539): tumor protein p53 [K04451]
  DUSP8A (102366865): dual specificity phosphatase 8 [K04459; EC 3.1.3.16, 3.1.3.48]
  MAPK8IP1 (102366999): mitogen-activated protein kinase 8 interacting protein 1 [K04434]
  PAK2B (102367003): p21 (RAC1) activated kinase 2 [K04410; EC 2.7.11.1]
  102367007: dual specificity protein phosphatase 10 [K20216; EC 3.1.3.16, 3.1.3.48]
  VEGFC (102367077): vascular endothelial growth factor C [K05449]
  DUSP16 (102367101): dual specificity phosphatase 16 [K04459; EC 3.1.3.16, 3.1.3.48]
  RAC1A (102367135): ras-related C3 botulinum toxin substrate 1 (rho family, small GTP binding protein Rac1) [K04392]
  PPP3R1 (102367157): protein phosphatase 3 regulatory subunit B, alpha [K06268]
  TGFA (102367184): transforming growth factor alpha [K08774]
  102367207: neurotrophin-4-like [K12457]
  CACNB4A (102367248): calcium voltage-gated channel auxiliary subunit beta 4 [K04865]
  VEGFAA (102367264): vascular endothelial growth factor A [K05448]
  IGF1RA (102367342): insulin like growth factor 1 receptor [K05087; EC 2.7.10.1]
  MAP3K13 (102367402): mitogen-activated protein kinase kinase kinase 13 [K04422; EC 2.7.11.25]
  102367421: tumor necrosis factor receptor superfamily member 16 [K02583]
  MAP3K8 (102367513): mitogen-activated protein kinase kinase kinase 8 [K04415; EC 2.7.11.25]
  102367553: heat shock cognate 71 kDa protein [K03283]
  GNA12A (102367557): G protein subunit alpha 12 [K04346]
  106703183: cyclic AMP-responsive element-binding protein 5-like [K04450]
  CASP3 (106705928): caspase 3 [K02187; EC 3.4.22.56]
  106706150: amphiregulin-like [K09782]
  MAP4K2 (106707012): mitogen-activated protein kinase kinase kinase kinase 2 [K04414; EC 2.7.11.1]

[Compounds on the reference map, across all species]
Calcium cation; Diacylglycerol; Lipopolysaccharide; 3',5'-Cyclic AMP; D-myo-Inositol 1,4,5-trisphosphate

[Diseases]
  Short-rib thoracic dysplasia (H02157)

[Related pathways]
  Phosphatidylinositol signaling system; Cell cycle; p53 signaling pathway; Apoptosis; Wnt signaling pathway
